Pathway: RNA polymerase - Spirosoma pollinicola
KEGG pathway spir03020
Organism: Spirosoma pollinicola (Prokaryotes > Bacteria > Bacteroidota > Spirosoma)
Derived from the reference map by orthology, which does not show that the pathway is active here.
Class: Genetic Information Processing > Transcription

Genes:
- rpoB (CWM47_04880): DNA-directed RNA polymerase subunit beta [K03043; EC 2.7.7.6]
- rpoC (CWM47_04885): DNA-directed RNA polymerase subunit beta' [K03046; EC 2.7.7.6]
- CWM47_15675: DNA-directed RNA polymerase subunit alpha [K03040; EC 2.7.7.6]
